MapMan bin: Cell cycle organisation > mitosis and meiosis > sister chromatid separation > cohesin regulator complex > component SCC3
Species: Asparagus officinalis
Database: MapMan bin assignment (PLAZA 5.0)
Identifier: 13.3.4.1.5
Parent bin: Cell cycle organisation > mitosis and meiosis > sister chromatid separation > cohesin regulator complex

Genes assigned to this bin (1):
- evm.TU.AsparagusV1_08.3098.V1.1
